L-kynurenine degradation in Kribbella rubisoli

Class: Amino-acid degradation. Proteins placed by automatic annotation (unreviewed entries).

Sub-pathway: L-alanine and anthranilate from L-kynurenine
Step 1 of 1: kynureninase (EC 3.7.1.3). Genes: kynU (EV645_0949, A0A4Q7X6M9)
  3-hydroxy-L-kynurenine + H2O = 3-hydroxyanthranilate + L-alanine + H(+) [RHEA:25143]
  L-kynurenine + H2O = anthranilate + L-alanine + H(+) [RHEA:16813]
